Carbohydrate metabolism > mannose metabolism > phosphomannose isomerase (PMI)
Calamus simplicifolius, MapMan bin assignment (PLAZA 5.0)

Identifier: 3.6.1
Parent bin: Carbohydrate metabolism > mannose metabolism

Genes assigned to this bin (3):
- CALSI_Maker00006451
- CALSI_Maker00017983
- CALSI_Maker00039345
